Cholesterol metabolism in Lachnospiraceae nov ERR1022308
Subsystem of AGORA2 Lachnospiraceae nov ERR1022308, a genome-scale metabolic model of Lachnospiraceae nov ERR1022308, version 2.01. It holds 4 reactions and 3 genes.
Reactions are grouped by the subsystem they have in other AGORA2 strains.

- Dimethylallyl diphosphate + Isopentenyl diphosphate → Geranyl diphosphate + Diphosphate in the cytoplasm. Dimethylallyltranstransferase (EC 2.5.1.1), encoded by unknown genes and ERR1022308.contigs.RAST.CDS.2752.
- Geranyl diphosphate + Isopentenyl diphosphate → Farnesyl diphosphate + Diphosphate in the cytoplasm. Geranyltranstransferase (EC 2.5.1.10), encoded by ERR1022308.contigs.RAST.CDS.2752 and unknown genes.
- Farnesyl diphosphate + Isopentenyl diphosphate → 2-trans,6-trans,10-trans-geranylgeranyl diphosphate(3-) + Diphosphate in the cytoplasm. Farnesyltranstransferase (EC 2.5.1.29), encoded by ERR1022308.contigs.RAST.CDS.6142.
- Farnesyl diphosphate + Isopentenyl diphosphate → Diphosphate + trans,trans,cis-Geranylgeranyl diphosphate in the cytoplasm. Farnesyltranstransferase (Trans, Trans, Cis-Geranylgeranyl Diphosphate-Generating) (EC 2.5.1.-), encoded by ERR1022308.contigs.RAST.CDS.5761.